N-acetylneuraminate degradation in Pleomorphomonas diazotrophica

Class: Amino-sugar metabolism. Proteins placed by automatic annotation (unreviewed entries).

Sub-pathway: D-fructose 6-phosphate from N-acetylneuraminate
Step 3 of 5: N-acylglucosamine-6-phosphate 2-epimerase (EC 5.1.3.9); N-acylmannosamine kinase (EC 2.7.1.60). Genes: nanE (CXZ10_16910, A0A1I4RPS5)
  an N-acyl-D-glucosamine 6-phosphate = an N-acyl-D-mannosamine 6-phosphate [RHEA:23932]
  an N-acyl-D-mannosamine + ATP = an N-acyl-D-mannosamine 6-phosphate + ADP + H(+) [RHEA:23832]
